KBase model GCF_001488575.1: Starch and sucrose metabolism
Organism: Halobacterium hubeiense
3 reactions and 3 genes.
The model file names no subsystems; reactions are grouped by the subsystem or pathway that their identifiers have in BiGG, VMH, KEGG or MetaCyc, so a group may be only a fragment of its pathway.

1. cellobiose glucohydrolase (rxn00020_c0), EC 3.2.1.21
   H2O + CELB -> 2 beta-D-Glucose  (cytosol)
   Genes: HHUB_RS13360 and HHUB_RS06535 and HHUB_RS03850

2. cellobiose glucohydrolase (rxn00222_c0), EC 3.2.1.21, 3.2.1.74
   H2O + CELB -> 2 D-Glucose  (cytosol)
   Genes: HHUB_RS13360 and HHUB_RS06535 and HHUB_RS03850

3. alpha,alpha-Trehalose-6-phosphate phosphoglucohydrolase (rxn00606_c0), EC 3.2.1.122, 3.2.1.93
   D-Glucose + D-glucose-6-phosphate -> H2O + Trehalose 6-phosphate  (cytosol)